Organism: Lonicera japonica
Source: MapMan bin assignment (PLAZA 5.0)

Genes assigned to this bin (1):
- Lj1P1238T55

MapMan bin: Chromatin organisation > nucleosome remodeling > SWI/SNF chromatin remodeling complexes > BAF-type modules > component BCL7B
Identifier: 12.4.1.2.3
Parent bin: Chromatin organisation > nucleosome remodeling > SWI/SNF chromatin remodeling complexes > BAF-type modules
